Organism: Chelativorans AA-79, genome GCF_029457495.1 (Alphaproteobacteria); 1 of 2 orthologous groups of one pathway present.

- AsnB, Asparagine synthetase B (glutamine-hydrolyzing) (COG0367; EC 6.3.5.4): PVE73_RS06585 (WP_277366187.1, 646 aa), PVE73_RS19355 (WP_277363803.1, 591 aa)
Not found in this genome: AsnA (COG2502)

Pathway or system: Asparagine biosynthesis.
